A KEGG organism pathway
Organism: Anaeromyxobacter dehalogenans 2CP-1 (Prokaryotes > Bacteria > Myxococcota > Anaeromyxobacter)
Genes are placed on KEGG's reference pathway by orthology. The organism may not use every step.

[Genes]
A2cp1_R0012: 16S ribosomal RNA [K01977]
A2cp1_R0039: 16S ribosomal RNA [K01977]
A2cp1_R0015: 23S ribosomal RNA [K01980]
A2cp1_R0036: 23S ribosomal RNA [K01980]
A2cp1_R0016: 5S ribosomal RNA [K01985]
A2cp1_R0035: 5S ribosomal RNA [K01985]
A2cp1_2435: ribosomal protein S1 [K02945]
A2cp1_3814: RNA binding S1 domain protein [K02945]
A2cp1_0295: ribosomal protein S2 [K02967]
A2cp1_2024: ribosomal protein S3 [K02982]
A2cp1_2044: RNA-binding S4 domain protein [K02986]
A2cp1_2035: ribosomal protein S5 [K02988]
A2cp1_0136: ribosomal protein S6 [K02990]
A2cp1_2015: ribosomal protein S7 [K02992]
A2cp1_2032: ribosomal protein S8 [K02994]
A2cp1_3517: ribosomal protein S9 [K02996]
A2cp1_2018: ribosomal protein S10 [K02946]
A2cp1_2043: ribosomal protein S11 [K02948]
A2cp1_2014: ribosomal protein S12 [K02950]
A2cp1_2042: ribosomal protein S13 [K02952]
A2cp1_2031: ribosomal protein S14 [K02954]
A2cp1_1234: ribosomal protein S15 [K02956]
A2cp1_2048: ribosomal protein S16 [K02959]
A2cp1_2027: ribosomal protein S17 [K02961]
A2cp1_0135: ribosomal protein S18 [K02963]
A2cp1_2022: ribosomal protein S19 [K02965]
A2cp1_2909: ribosomal protein S20 [K02968]
A2cp1_0755: ribosomal protein S21 [K02970]
A2cp1_2362: ribosomal protein L1 [K02863]
A2cp1_2021: ribosomal protein L2 [K02886]
A2cp1_1975: ribosomal protein L3 [K02906]
A2cp1_2019: ribosomal protein L4/L1e [K02926]
A2cp1_2030: ribosomal protein L5 [K02931]
A2cp1_2033: ribosomal protein L6 signature 1 [K02933]
A2cp1_0134: ribosomal protein L9 [K02939]
A2cp1_2361: ribosomal protein L10 [K02864]
A2cp1_2363: ribosomal protein L11 [K02867]
A2cp1_2360: ribosomal protein L7/L12 [K02935]
A2cp1_3518: ribosomal protein L13 [K02871]
A2cp1_2028: ribosomal protein L14 [K02874]
A2cp1_2037: ribosomal protein L15 [K02876]
A2cp1_2025: ribosomal protein L16 [K02878]
A2cp1_2046: ribosomal protein L17 [K02879]
A2cp1_2034: ribosomal protein L18 [K02881]
A2cp1_2052: ribosomal protein L19 [K02884]
A2cp1_1990: ribosomal protein L20 [K02887]
A2cp1_4335: ribosomal protein L21 [K02888]
A2cp1_2023: ribosomal protein L22 [K02890]
A2cp1_2020: Ribosomal protein L25/L23 [K02892]
A2cp1_2029: ribosomal protein L24 [K02895]
A2cp1_0138: ribosomal 5S rRNA E-loop binding protein Ctc/L25/TL5 [K02897]
A2cp1_4334: ribosomal protein L27 [K02899]
A2cp1_2705: ribosomal protein L28 [K02902]
A2cp1_2026: ribosomal protein L29 [K02904]
A2cp1_2036: ribosomal protein L30 [K02907]
A2cp1_0725: ribosomal protein L31 [K02909]
A2cp1_2936: ribosomal protein L32 [K02911]
A2cp1_2366: ribosomal protein L33 [K02913]
A2cp1_4517: ribosomal protein L34 [K02914]
A2cp1_1989: ribosomal protein L35 [K02916]
A2cp1_2041: ribosomal protein L36 [K02919]

The pathway described above: Ribosome - Anaeromyxobacter dehalogenans 2CP-1
KEGG pathway acp03010
Class: Genetic Information Processing > Translation
